Glycogen biosynthesis in Thermodesulfovibrio aggregans

Class: Glycan biosynthesis. Proteins placed by automatic annotation (unreviewed entries).

Member: glucose-1-phosphate adenylyltransferase (EC 2.7.7.27). Genes: glgC (TAGGR_3254, A0A0U9HU21)
  alpha-D-glucose 1-phosphate + ATP + H(+) = ADP-alpha-D-glucose + diphosphate [RHEA:12120]
Member: starch synthase (EC 2.4.1.21). Genes: glgA (TAGGR_3228, A0A0U9HRW0)
  [(1->4)-alpha-D-glucosyl](n) + ADP-alpha-D-glucose = [(1->4)-alpha-D-glucosyl](n+1) + ADP + H(+) [RHEA:18189]
Other members. Genes: glgB (TAGGR_252, A0A0U9HX75)
